Organism: Rhodovulum imhoffii. Proteins placed by automatic annotation (unreviewed entries).

Member: glucose-6-phosphate isomerase (EC 5.3.1.9). Genes: pgi (C8N32_10588, A0A2T5BTF9)
  alpha-D-glucose 6-phosphate = beta-D-fructose 6-phosphate [RHEA:11816]
Member: triose-phosphate isomerase (EC 5.3.1.1). Genes: tpiA (C8N32_12610, A0A2T5BNW1)
  D-glyceraldehyde 3-phosphate = dihydroxyacetone phosphate [RHEA:18585]
Member: phosphoenolpyruvate carboxykinase (ATP) (EC 4.1.1.49). Genes: pckA (C8N32_10388, A0A2T5BUP6)
  oxaloacetate + ATP = phosphoenolpyruvate + ADP + CO2 [RHEA:18617]
Member: pyruvate carboxylase (EC 6.4.1.1). Genes: C8N32_11927 (A0A2T5BPJ2)
  hydrogencarbonate + pyruvate + ATP = oxaloacetate + ADP + phosphate + H(+) [RHEA:20844]

Pathway: gluconeogenesis (carbohydrate biosynthesis) in Rhodovulum imhoffii.
